A KEGG organism pathway
Organism: Paraglaciecola mesophila (Prokaryotes > Bacteria > other Gammaproteobacteria > Paraglaciecola)
The steps and any description are KEGG's general ones. This genome's genes are matched to them by orthology.

[Reactions]
1,2-Dichloroethane => 2-Chloroethanol. 1,2-Dichloroethane + H2O <=> 2-Chloroethanol + Hydrochloric acid (R05284, EC 3.8.1.5). Catalysed by haloalkane dehalogenase: FX988_00337, FX988_00712, FX988_01336.
2-Chloroethanol => Chloroacetaldehyde. 2-Chloroethanol + 2 Ferricytochrome c <=> Chloroacetaldehyde + 2 Ferrocytochrome c + 2 H+ (R05285, EC 1.1.2.8). Catalysed by alcohol dehydrogenase (cytochrome c): FX988_00122.
Chloroacetic acid => Glycolate. Chloroacetic acid + H2O <=> Glycolate + Hydrochloric acid (R05287, EC 3.8.1.2). Catalysed by 2-haloacid dehalogenase: FX988_02432.
trans-1,3-Dichloropropene => trans-3-Chloro-2-propene-1-ol. trans-1,3-Dichloropropene + H2O <=> trans-3-Chloro-2-propene-1-ol + Hydrochloric acid (R05367, EC 3.8.1.5). Catalysed by haloalkane dehalogenase: FX988_00337, FX988_00712, FX988_01336.
trans-3-Chloro-2-propene-1-ol => trans-3-Chloroallyl aldehyde. trans-3-Chloro-2-propene-1-ol + NAD+ <=> trans-3-Chloroallyl aldehyde + NADH + H+ (R05233, EC 1.1.1.1). Catalysed by S-(hydroxymethyl)glutathione dehydrogenase / alcohol dehydrogenase: FX988_00108, FX988_01252.
cis-1,3-Dichloropropene => cis-3-Chloro-2-propene-1-ol. cis-1,3-Dichloropropene + H2O <=> cis-3-Chloro-2-propene-1-ol + Hydrochloric acid (R05368, EC 3.8.1.5). Catalysed by haloalkane dehalogenase: FX988_00337, FX988_00712, FX988_01336.
cis-3-Chloro-2-propene-1-ol => cis-3-Chloroallyl aldehyde. cis-3-Chloro-2-propene-1-ol + NAD+ <=> cis-3-Chloroallyl aldehyde + NADH + H+ (R05234, EC 1.1.1.1). Catalysed by S-(hydroxymethyl)glutathione dehydrogenase / alcohol dehydrogenase: FX988_00108, FX988_01252.

Name of this pathway: Chloroalkane and chloroalkene degradation - Paraglaciecola mesophila
KEGG pathway pmes00625
Class: Metabolism > Xenobiotics biodegradation and metabolism
